Organism: Trifolium pratense
Source: MapMan bin assignment (PLAZA 5.0)

Genes assigned to this bin (3):
- TPR.G12201
- TPR.G19950
- TPR.G26190

MapMan bin: Vesicle trafficking > post-Golgi trafficking > target membrane fusion > membrane fusion complexes > Qb-type SNARE components > VTI-group component
Identifier: 22.3.5.1.2.1
Parent bin: Vesicle trafficking > post-Golgi trafficking > target membrane fusion > membrane fusion complexes > Qb-type SNARE components
